L-tyrosine degradation I in Chlorella ohadii
Subsystem of Chlorella Ohadii GEM (fayazsoleymani/c_ohadii_GEM), a genome-scale metabolic model of Chlorella ohadii. It holds 3 reactions and 4 genes.

- 4-fumaryl-acetoacetate + H2O => acetoacetate + fumarate + H+ in the cytoplasm. fumarylacetoacetate hydrolase (EC 3.7.1.2), encoded by KAI7844294.1.
- oxygen + 3-(4-hydroxyphenyl)pyruvate => CO2 + homogentisate in the cytoplasm. 4-hydroxyphenylpyruvate dioxygenase (EC 1.13.11.27), encoded by KAI7838945.1 or KAI7838946.1.
- oxygen + homogentisate => 4-maleyl-acetoacetate + H+ in the cytoplasm. homogentisate oxygenase;homogentisate 1,2-dioxygenase;homogentisate dioxygenase (EC 1.13.11.5), encoded by KAI7844122.1.

Genes: KAI7844294.1, KAI7844122.1, KAI7838945.1, KAI7838946.1